AGORA2 Bacteroides stercoris ERR1203945: Plant polysaccharide degradation
Organism: Bacteroides stercoris ERR1203945
5 reactions and 1 gene.

reaction | equation | compartment | EC | gene rule | PMID
arabinotriose arabinosidase, periplasmatic | Arabinotriose + 2 H2O → 3 L-arabinose | periplasm | - | - | -
Inulin degradation, extracellular, periplasmatic | 25 H2O + Chicory inulin → 25 D-Fructose + Kestopentaose (4 fru, 1 glc inulin-type fructo-oligosaccharide) | periplasm | - | - | -
Pectin degradation, periplasmatic | 390 H2O + H+ + pectins → 390 D-Galacturonate + 195 methanol | periplasm | - | - | -
raffinose hydrolyzing enzyme | H2O + Raffinose → D-Fructose + Melibiose | cytosol | 3.2.1.26 | ERR1203945.contigs.RAST.CDS.3248 | -
sucrose hydrolyzing enzyme | H2O + Sucrose → D-Fructose + D-glucose | cytosol | 3.2.1.26 | - | -